Organism: Agrobacterium deltaense NCPPB 1641. Proteins placed by automatic annotation (unreviewed entries).

Sub-pathway: UDP from UMP (UMPK route)
Step 1 of 1: UMP kinase (EC 2.7.4.22). Genes: pyrH (AGR7A_Cc200276, A0A1S7TM73)
  UMP + ATP = UDP + ADP [RHEA:24400]

Sub-pathway: CTP from UDP
Step 2 of 2: CTP synthase (glutamine hydrolyzing) (EC 6.3.4.2). Genes: pyrG (AGR7A_Cc200035, A0A1S7TKR8)
  UTP + L-glutamine + ATP + H2O = CTP + L-glutamate + ADP + phosphate + 2 H(+) [RHEA:26426]
  UTP + NH4(+) + ATP = CTP + ADP + phosphate + 2 H(+) [RHEA:16597]
  L-glutamine + H2O = L-glutamate + NH4(+) [RHEA:15889]

Pathway: CTP biosynthesis via de novo pathway (pyrimidine metabolism) in Agrobacterium deltaense NCPPB 1641.
